A KEGG organism pathway
Organism: Ralstonia insidiosa (Prokaryotes > Bacteria > Betaproteobacteria > Ralstonia)
Genes are placed on KEGG's reference pathway by orthology. The organism may not use every step.

Reaction sequence 1
(1) Acetyl-CoA + Oxaloacetate <=> Citrate. Citrate + CoA <=> Acetyl-CoA + H2O + Oxaloacetate (R00351, EC 2.3.3.1, 2.3.3.5). Catalysed by citrate synthase: gltA (ACS15_1177), ACS15_3673; 2-methylcitrate synthase: ACS15_5553.
(2) Citrate <=> Isocitrate. Citrate <=> cis-Aconitate + H2O (R01325, EC 4.2.1.3). Catalysed by aconitate hydratase 2 / 2-methylisocitrate dehydratase: acnB (ACS15_1597); aconitate hydratase A / 2-methylisocitrate dehydratase: acnA (ACS15_1164). Then: Isocitrate <=> cis-Aconitate + H2O (R01900, EC 4.2.1.3). Catalysed by aconitate hydratase 2 / 2-methylisocitrate dehydratase: acnB; aconitate hydratase A / 2-methylisocitrate dehydratase: acnA. Alternatively: Citrate <=> Isocitrate (R01324, EC 4.2.1.3). Catalysed by aconitate hydratase 2 / 2-methylisocitrate dehydratase: acnB; aconitate hydratase A / 2-methylisocitrate dehydratase: acnA.
(3) Isocitrate => 2-Oxoglutarate. Isocitrate + NADP+ <=> Oxalosuccinate + NADPH + H+ (R01899, EC 1.1.1.42). Catalysed by isocitrate dehydrogenase: icd (ACS15_2773). Then: Oxalosuccinate <=> 2-Oxoglutarate + CO2 (R00268, EC 1.1.1.42). Catalysed by isocitrate dehydrogenase: icd. Alternatively: Isocitrate + NADP+ <=> 2-Oxoglutarate + CO2 + NADPH + H+ (R00267, EC 1.1.1.42). Catalysed by isocitrate dehydrogenase: icd.
(4) 2-Oxoglutarate + Enzyme N6-(lipoyl)lysine => [Dihydrolipoyllysine-residue succinyltransferase] S-succinyldihydrolipoyllysine. 2-Oxoglutarate + Thiamin diphosphate <=> 3-Carboxy-1-hydroxypropyl-ThPP + CO2 (R00621, EC 1.2.4.2). Catalysed by 2-oxoglutarate dehydrogenase E1 component: sucA (ACS15_2103). Then: 3-Carboxy-1-hydroxypropyl-ThPP + Enzyme N6-(lipoyl)lysine <=> [Dihydrolipoyllysine-residue succinyltransferase] S-succinyldihydrolipoyllysine + Thiamin diphosphate (R03316, EC 1.2.4.2). Catalysed by 2-oxoglutarate dehydrogenase E1 component: sucA. Alternatively: 2-Oxoglutarate + Enzyme N6-(lipoyl)lysine <=> [Dihydrolipoyllysine-residue succinyltransferase] S-succinyldihydrolipoyllysine + CO2 (R01700, EC 1.2.4.2). Catalysed by 2-oxoglutarate dehydrogenase E1 component: sucA.
(5) [Dihydrolipoyllysine-residue succinyltransferase] S-succinyldihydrolipoyllysine <=> Succinyl-CoA + Enzyme N6-(dihydrolipoyl)lysine. Succinyl-CoA + Enzyme N6-(dihydrolipoyl)lysine <=> CoA + [Dihydrolipoyllysine-residue succinyltransferase] S-succinyldihydrolipoyllysine (R02570, EC 2.3.1.61). Catalysed by 2-oxoglutarate dehydrogenase E2 component (dihydrolipoamide succinyltransferase): sucB (ACS15_2102).
(6) Enzyme N6-(dihydrolipoyl)lysine <=> Enzyme N6-(lipoyl)lysine. Enzyme N6-(dihydrolipoyl)lysine + NAD+ <=> Enzyme N6-(lipoyl)lysine + NADH + H+ (R07618, EC 1.8.1.4). Catalysed by dihydrolipoyl dehydrogenase: ACS15_1537, ACS15_2101.
(7) Succinyl-CoA <=> Succinate. ATP + Succinate + CoA <=> ADP + Orthophosphate + Succinyl-CoA (R00405, EC 6.2.1.5). Catalysed by succinyl-CoA synthetase alpha subunit: sucD (ACS15_0591); succinyl-CoA synthetase beta subunit: sucC (ACS15_0590).
(8) Succinate <=> Fumarate. Quinone + Succinate <=> Hydroquinone + Fumarate (R02164, EC 1.3.5.1). Catalysed by succinate dehydrogenase flavoprotein subunit: sdhA (ACS15_1174); succinate dehydrogenase iron-sulfur subunit: ACS15_1175; succinate dehydrogenase cytochrome b subunit: sdhC (ACS15_1172); succinate dehydrogenase membrane anchor subunit: sdhD (ACS15_1173).
(9) Fumarate <=> (S)-Malate. (S)-Malate <=> Fumarate + H2O (R01082, EC 4.2.1.2). Catalysed by fumarate hydratase, class I: ACS15_1219; fumarate hydratase, class II: fumC (ACS15_4009).
(10) (S)-Malate => Oxaloacetate. (S)-Malate + NAD+ <=> Oxaloacetate + NADH + H+ (R00342, EC 1.1.1.37). Catalysed by malate dehydrogenase: mdh (ACS15_1169). Alternatively: (S)-Malate + Quinone <=> Oxaloacetate + Hydroquinone (R00361, EC 1.1.5.4). Catalysed by malate dehydrogenase (quinone): mqo (ACS15_5350).

Reaction sequence 2
(1) Pyruvate + Thiamin diphosphate => 2-(alpha-Hydroxyethyl)thiamine diphosphate. Pyruvate + Thiamin diphosphate <=> 2-(alpha-Hydroxyethyl)thiamine diphosphate + CO2 (R00014, EC 1.2.4.1). Catalysed by pyruvate dehydrogenase E1 component: aceE (ACS15_1534).
(2) 2-(alpha-Hydroxyethyl)thiamine diphosphate + Enzyme N6-(lipoyl)lysine <=> [Dihydrolipoyllysine-residue acetyltransferase] S-acetyldihydrolipoyllysine + Thiamin diphosphate (R03270, EC 1.2.4.1). Catalysed by pyruvate dehydrogenase E1 component: aceE.
(3) [Dihydrolipoyllysine-residue acetyltransferase] S-acetyldihydrolipoyllysine <=> Acetyl-CoA + Enzyme N6-(dihydrolipoyl)lysine. Acetyl-CoA + Enzyme N6-(dihydrolipoyl)lysine <=> CoA + [Dihydrolipoyllysine-residue acetyltransferase] S-acetyldihydrolipoyllysine (R02569, EC 2.3.1.12). Catalysed by pyruvate dehydrogenase E2 component (dihydrolipoyllysine-residue acetyltransferase): aceF (ACS15_1535).
Alternative to steps 1-3: Pyruvate => Acetyl-CoA. Pyruvate + CoA + NAD+ <=> Acetyl-CoA + CO2 + NADH + H+ (R00209, EC 1.2.1.104). Catalysed by pyruvate dehydrogenase E1 component: aceE; dihydrolipoyl dehydrogenase: ACS15_1537, ACS15_2101; pyruvate dehydrogenase E2 component (dihydrolipoyllysine-residue acetyltransferase): aceF.
(4) Enzyme N6-(dihydrolipoyl)lysine <=> Enzyme N6-(lipoyl)lysine. Reaction R07618 (ACS15_1537, ACS15_2101), as in step 6 of reaction sequence 1.

Further reactions
Oxaloacetate => Phosphoenolpyruvate. GTP + Oxaloacetate <=> GDP + Phosphoenolpyruvate + CO2 (R00431, EC 4.1.1.32). Catalysed by phosphoenolpyruvate carboxykinase (GTP): ACS15_3886.
Oxaloacetate => Phosphoenolpyruvate. ITP + Oxaloacetate <=> IDP + Phosphoenolpyruvate + CO2 (R00726, EC 4.1.1.32). Catalysed by phosphoenolpyruvate carboxykinase (GTP): ACS15_3886.

Name of this pathway: Citrate cycle (TCA cycle) - Ralstonia insidiosa
KEGG pathway rin00020
Class: Metabolism > Carbohydrate metabolism

Modules complete in this genome
Citrate cycle, first carbon oxidation, oxaloacetate => 2-oxoglutarate (M00010)
Citrate cycle, second carbon oxidation, 2-oxoglutarate => oxaloacetate (M00011)
Gluconeogenesis, oxaloacetate => fructose-6P (M00003)
Citrate cycle (TCA cycle, Krebs cycle) (M00009)
Pyruvate oxidation, pyruvate => acetyl-CoA (M00307)
Methylcitrate cycle (M00982)
